LPS lipid A biosynthesis in Streptococcus hyointestinalis

Class: Bacterial outer membrane biogenesis. Proteins placed by automatic annotation (unreviewed entries).

Member: glucosamine-1-phosphate N-acetyltransferase (EC 2.3.1.157); UDP-N-acetylglucosamine diphosphorylase (EC 2.7.7.23). Genes: glmU (NCTC12224_02143, A0A380KCV6)
  alpha-D-glucosamine 1-phosphate + acetyl-CoA = N-acetyl-alpha-D-glucosamine 1-phosphate + CoA + H(+) [RHEA:13725]
  N-acetyl-alpha-D-glucosamine 1-phosphate + UTP + H(+) = UDP-N-acetyl-alpha-D-glucosamine + diphosphate [RHEA:13509]
